glycine biosynthesis

Organism: Capsella grandiflora
Source: CgrandifloraCyc enzyme list, placed on PMN pathways by enzyme name (computationally predicted pathway/genome database)

Reactions in order:
1. L-glutamate + glyoxylate <=> 2-oxoglutarate + glycine (EC 2.6.1.4; GLYCINE-AMINOTRANSFERASE-RXN)
   enzyme: glycine transaminase, encoded by Cagra.6946s0001, Cagra.1777s0012, Cagra.0605s0077
2. glyoxylate + L-serine <=> glycine + hydroxypyruvate (EC 2.6.1.45; SERINE-GLYOXYLATE-AMINOTRANSFERASE-RXN)
   enzyme: serine-glyoxylate aminotransferase, encoded by Cagra.6946s0001
3. L-threonine <=> glycine + acetaldehyde (EC 4.1.2.48, 4.1.2.5; THREONINE-ALDOLASE-RXN)
   enzyme: threonine aldolase, encoded by Cagra.4031s0022, Cagra.4395s0053
4. L-serine + a tetrahydrofolate <=> glycine + a 5,10-methylenetetrahydrofolate + H2O (EC 2.1.2.1; GLYOHMETRANS-RXN)
   enzyme: 5,10-methylenetetrahydrofolate:glycine hydroxymethyltransferase, encoded by Cagra.6999s0001, Cagra.5414s0060, Cagra.2471s0040, Cagra.13370s0001, Cagra.3568s0005, Cagra.3339s0001, Cagra.1707s0017

Genes (12): Cagra.6946s0001, Cagra.1777s0012, Cagra.0605s0077, Cagra.4031s0022, Cagra.4395s0053, Cagra.6999s0001, Cagra.5414s0060, Cagra.2471s0040, Cagra.13370s0001, Cagra.3568s0005, Cagra.3339s0001, Cagra.1707s0017

Identifier: GLYSYN2-PWY
Pathway class: Glycine Biosynthesis
Linked pathways: L-threonine -> L-threonine biosynthesis; L-serine -> L-serine biosynthesis I
Evidence in the reference record: computational

Summary (from the reference record of this pathway):
In plants, glycine can be generated from at least three routes. One involves serine hydroxymethyltransferase. Serine hydroxymethyltransferase catalyzes a reversible reaction, the interconversion of serine and glycine. The reaction equilibrium slightly favors glycine production. In leaves, during photorespiration when the high concentration of glycine is produced, the reaction is driven towards serine biosynthesis. In roots and other non-photorespiratory tissues, the enzyme more likely contributes to glycine biosynthesis. The Arabidopsis genome has at least five predicted serine hydroxymethyltransferase genes. Two of them have mitochondrial targeting signals, and the other three don't have any organelle targeting signals and probably cytosolic[PMID 10806255]. However, their molecular functions and in vivo roles remain to be characterized. Another route of glycine biosynthesis is via threonine aldolase, which converts threonine to glycine and acetaldehyde. There are two genes in Arabidopsis encoding functional threonine aldolase. Knock-out mutants of THA1 have a 50-fold buildup of threonine and a 50% decrease of glycine content in seedlings. Knock-out mutants of THA2 is lethal. The THA2 mutant can be rescued by overproduction of threonine deaminase, another route of threonine degradation, indicating that over-accumulation of threonine rather than the decrease of glycine causes the lethal phenotype. It also indicates that glycine production via the threonine aldolase route is not essential in Arabidopsis[PMID 17172352]. Glycine can also be produced from glyoxylate by glyoxylate aminotransferase. There are at least two distinct types of glyoxylate aminotransferase activities in plants. One has primarily serine:glyoxylate aminotransferase activity, the other exhibits primarily glutamate:glyoxylate aminotransferase activity. In Arabidopsis, a single gene, AGT1, encodes the former enzyme, whereas two genes AOAT1 (GGAT1) and AOAT2 (GGAT2) are responsible for the later enzyme activity. Mutations of AGT1 or AOAT1 indicate that both genes are important for photorespiration in the peroxisome[PMID 11309139, 12631323].
